Pathway: Phosphonate and phosphinate metabolism - Haloquadratum walsbyi C23
KEGG pathway hwc00440
Organism: Haloquadratum walsbyi C23 (Prokaryotes > Archaea > Methanobacteriota > Haloquadratum)
Genes are placed on KEGG's reference pathway by orthology. The organism may not use every step.
Class: Metabolism > Metabolism of other amino acids

Reactions
Methylphosphonate => alpha-D-Ribose 1-methylphosphonate 5-triphosphate. ATP + Methylphosphonate <=> alpha-D-Ribose 1-methylphosphonate 5-triphosphate + Adenine (R10185, EC 2.7.8.37). Catalysed by alpha-D-ribose 1-methylphosphonate 5-triphosphate synthase subunit PhnL: phnL (Hqrw_2918); alpha-D-ribose 1-methylphosphonate 5-triphosphate synthase subunit PhnI: phnI (Hqrw_2915); alpha-D-ribose 1-methylphosphonate 5-triphosphate synthase subunit PhnH: phnH (Hqrw_2914).
alpha-D-Ribose 1-methylphosphonate 5-triphosphate => alpha-D-Ribose 1-methylphosphonate 5-phosphate. alpha-D-Ribose 1-methylphosphonate 5-triphosphate + H2O <=> alpha-D-Ribose 1-methylphosphonate 5-phosphate + Diphosphate (R10186, EC 3.6.1.63). Catalysed by alpha-D-ribose 1-methylphosphonate 5-triphosphate diphosphatase: phnM (Hqrw_2919).
alpha-D-Ribose 1-methylphosphonate 5-phosphate => Methane + alpha-D-Ribose 1,2-cyclic phosphate 5-phosphate. alpha-D-Ribose 1-methylphosphonate 5-phosphate + S-Adenosyl-L-methionine + Reduced acceptor <=> alpha-D-Ribose 1,2-cyclic phosphate 5-phosphate + Methane + L-Methionine + 5'-Deoxyadenosine + Acceptor (R10204, EC 4.7.1.1). Catalysed by alpha-D-ribose 1-methylphosphonate 5-phosphate C-P lyase: phnJ (Hqrw_2916).
alpha-D-Ribose 1,2-cyclic phosphate 5-phosphate => D-Ribose 1,5-bisphosphate. alpha-D-Ribose 1,2-cyclic phosphate 5-phosphate + H2O <=> D-Ribose 1,5-bisphosphate (R10205, EC 3.1.4.55). Catalysed by phosphoribosyl 1,2-cyclic phosphate phosphodiesterase: Hqrw_3638.
